L-glutamate biosynthesis via GLT pathway in Microbotryum silenes-dioicae

Class: Amino-acid biosynthesis. Proteins placed by automatic annotation (unreviewed entries).

Sub-pathway: L-glutamate from 2-oxoglutarate and L-glutamine (NAD(+) route)
Step 1 of 1: glutamate synthase (NADH) (EC 1.4.1.14). Genes: BQ5605_C035g11385 (BQ5605_C035G11385, A0A2X0MJ08)
  2 L-glutamate + NAD(+) = L-glutamine + 2-oxoglutarate + NADH + H(+) [RHEA:13753]
